FAD biosynthesis in Marisediminitalea aggregata

Class: Cofactor biosynthesis. Proteins placed by automatic annotation (unreviewed entries).

Sub-pathway: FAD from FMN
Step 1 of 1: FAD synthase (EC 2.7.7.2); riboflavin kinase (EC 2.7.1.26). Genes: SAMN05216361_2552 (A0A1M5L6Z5)
  FMN + ATP + H(+) = FAD + diphosphate [RHEA:17237]
  riboflavin + ATP = FMN + ADP + H(+) [RHEA:14357]
